Tp7g22220 targets
Thellungiella parvula, PlantRegMap

Method: promoter scan with the factor's binding motif, no further support

Genes with the motif in their promoter (198):
Tp1g00490, Tp1g01500, Tp1g01910, Tp1g01920, Tp1g02460, Tp1g05580, Tp1g13260, Tp1g13310, Tp1g13590, Tp1g14440, Tp1g15060, Tp1g15070, Tp1g15930, Tp1g17500, Tp1g18650, Tp1g19900, Tp1g20560, Tp1g20610, Tp1g20900, Tp1g20930, Tp1g20940, Tp1g21780, Tp1g23780, Tp1g24950, Tp1g25410,
Tp1g27910, Tp1g28050, Tp1g29370, Tp1g34070, Tp1g35170, Tp1g36180, Tp1g38260, Tp1g38530, Tp1g38680, Tp1g40000, Tp1g40330, Tp2g00270, Tp2g00330, Tp2g00810, Tp2g00920, Tp2g01990, Tp2g04730, Tp2g05670, Tp2g06550, Tp2g08710, Tp2g08920, Tp2g09730, Tp2g10320, Tp2g12140, Tp2g12680,
Tp2g13030, Tp2g14370, Tp2g16770, Tp2g18240, Tp2g18600, Tp2g22050, Tp2g22360, Tp2g23170, Tp2g23390, Tp2g23690, Tp2g28130, Tp2g28270, Tp2g28530, Tp2g29260, Tp2g29690, Tp2g29700, Tp2g29760, Tp3g00680, Tp3g00690, Tp3g00970, Tp3g02540, Tp3g02550, Tp3g03000, Tp3g07430, Tp3g07610,
Tp3g08720, Tp3g10160, Tp3g14690, Tp3g15800, Tp3g16150, Tp3g17630, Tp3g18290, Tp3g18330, Tp3g19300, Tp3g19710, Tp3g21410, Tp3g21420, Tp3g27650, Tp3g28110, Tp4g00710, Tp4g08750, Tp4g10490, Tp4g13750, Tp4g14220, Tp4g14660, Tp4g15710, Tp4g15760, Tp4g19120, Tp4g21330, Tp4g22060,
Tp4g22410, Tp4g24720, Tp4g27530, Tp4g27540, Tp4g29330, Tp5g00890, Tp5g04130, Tp5g06730, Tp5g08060, Tp5g10890, Tp5g12610, Tp5g12670, Tp5g15250, Tp5g19240, Tp5g23080, Tp5g23640, Tp5g26840, Tp5g26850, Tp5g27790, Tp5g31140, Tp5g31170, Tp5g32750, Tp5g33260, Tp5g34490, Tp5g35210,
Tp5g35230, Tp6g00150, Tp6g00230, Tp6g00340, Tp6g00550, Tp6g01790, Tp6g01930, Tp6g02100, Tp6g03080, Tp6g03600, Tp6g06100, Tp6g06480, Tp6g07900, Tp6g12710, Tp6g15560, Tp6g15890, Tp6g21000, Tp6g24120, Tp6g24690, Tp6g25300, Tp6g26320, Tp6g27770, Tp6g27820, Tp6g29970, Tp6g30440,
Tp6g30910, Tp6g31170, Tp6g31690, Tp6g31720, Tp6g32960, Tp6g33030, Tp6g33300, Tp6g35770, Tp6g36270, Tp6g36350, Tp6g38130, Tp6g39780, Tp6g39990, Tp6g40460, Tp7g00130, Tp7g00900, Tp7g01650, Tp7g01770, Tp7g02190, Tp7g05300, Tp7g05490, Tp7g11650, Tp7g12120, Tp7g13050, Tp7g14050,
Tp7g14710, Tp7g15710, Tp7g16750, Tp7g17610, Tp7g17640, Tp7g18070, Tp7g19650, Tp7g20350, Tp7g20640, Tp7g21150, Tp7g22260, Tp7g22310, Tp7g22660, Tp7g24120, Tp7g25060, Tp7g25070, Tp7g25130, Tp7g27320, Tp7g28960, Tp7g30830, Tp7g30950, Tp7g31340, Tp7g33170
